Pyruvate fermentation in Streptococcus criceti HS-6

Class: Fermentation. Proteins placed by automatic annotation (unreviewed entries).

Sub-pathway: formate from pyruvate
Step 1 of 1: formate C-acetyltransferase (EC 2.3.1.54). Genes: STRCR_0794 (G5JRT6)
  formate + acetyl-CoA = pyruvate + CoA [RHEA:11844]
